One subsystem of EMBL GEMs Alistipes inops 627, a genome-scale metabolic model of Alistipes inops 627: 22 reactions and 6 genes.
The model file names no subsystems; reactions are grouped by the subsystem or pathway that their identifiers have in BiGG, VMH, KEGG or MetaCyc, so a group may be only a fragment of its pathway.

reaction | equation | compartment | EC | gene rule | PMID
4 aminobutyrate reversible transport in via proton symport | 4-Aminobutanoate [extracellular space] + H+ [extracellular space] <-> 4-Aminobutanoate [cytosol] + H+ [cytosol] | several | - | - | -
Acetaldehyde reversible transport | Acetaldehyde [extracellular space] <-> Acetaldehyde [cytosol] | several | - | none (spontaneous) | -
L arganine reversible transport via proton symport | L-Arginine [extracellular space] + H+ [extracellular space] -> L-Arginine [cytosol] + H+ [cytosol] | several | - | - | -
Benzoate transport (diffusion) | Benzoate [extracellular space] <-> Benzoate [cytosol] | several | - | none (spontaneous) | -
CO2 transporter via diffusion | CO2 [extracellular space] <-> CO2 [cytosol] | several | - | none (spontaneous) | -
D lactate transport via proton symport | H+ [extracellular space] + D-Lactate [extracellular space] <-> H+ [cytosol] + D-Lactate [cytosol] | several | - | - | -
Ethanolamine transport via diffusion  extracellular | Ethanolamine [extracellular space] <-> Ethanolamine [cytosol] | several | - | - | -
D-glucose transport in via proton symport | D-Glucose [extracellular space] + H+ [extracellular space] -> D-Glucose [cytosol] + H+ [cytosol] | several | - | WP_022063331.1 | -
Glycolate transport via proton symport, reversible | Glycolate [extracellular space] + H+ [extracellular space] <-> Glycolate [cytosol] + H+ [cytosol] | several | - | - | -
H2O transport via diffusion | H2O [extracellular space] <-> H2O [cytosol] | several | - | WP_022064332.1 (can also be spontaneous) | -
H2St | Hydrogen sulfide [extracellular space] <-> Hydrogen sulfide [cytosol] | several | - | none (spontaneous) | -
L-idonate transport via proton symport, reversible | H+ [extracellular space] + L-Idonate [extracellular space] <-> H+ [cytosol] + L-Idonate [cytosol] | several | 3.6.3 | - | -
Potassium reversible transport  via proton symport | H+ [extracellular space] + Potassium [extracellular space] -> H+ [cytosol] + Potassium [cytosol] | several | - | WP_035473357.1 | -
Lactose transport via proton symport | H+ [extracellular space] + Lactose [extracellular space] <-> H+ [cytosol] + Lactose [cytosol] | several | - | - | -
Methanol diffusion | Methanol [extracellular space] <-> Methanol [cytosol] | several | - | - | -
Sodium proton antiporter  HNA is 11 | Sodium [cytosol] + H+ [extracellular space] -> H+ [cytosol] + Sodium [extracellular space] | several | - | WP_022064323.1 or WP_071425016.1 | -
Ammonia reversible transport | Ammonium [extracellular space] <-> Ammonium [cytosol] | several | - | none (spontaneous) | -
O2 transport  diffusion | O2 [extracellular space] <-> O2 [cytosol] | several | - | none (spontaneous) | -
SO4t4 2 | 2 Sodium [extracellular space] + Sulfate [extracellular space] -> 2 Sodium [cytosol] + Sulfate [cytosol] | several | - | WP_081976758.1 | -
Spermidine transport out via proton antiport | Spermidine [cytosol] + H+ [extracellular space] -> H+ [cytosol] + Spermidine [extracellular space] | several | - | - | -
Urea transport via facilitate diffusion | Urea [extracellular space] <-> Urea [cytosol] | several | - | - | -
Xanthine reversible transport | Xanthine [extracellular space] <-> Xanthine [cytosol] | several | - | - | -

Subsystem: Transport, extracellular